Organism: Zea mays
Source: MapMan bin assignment (PLAZA 5.0)

Subgroup 1 (2):
Zm00001eb064560 LOC103628977

Subgroup 2 (5):
LOC103652124, LOC103644012, LOC100502013, LOC103625706, LOC542638

Subgroup 3 (5):
LOC100302578 LOC100382371 LOC103635484 LOC100280257 LOC100272566

Subgroup 4 (24):
LOC100193412, LOC100193929, LOC100194298, LOC100285120, LOC100381510, LOC100381956, LOC100383902, LOC100384084, LOC100384406, LOC103627062, LOC103630746, LOC103639240, LOC103642170, LOC103645796, LOC103648200, LOC103649672, LOC103650262, LOC103651216, LOC103652735, LOC541857, LOC541859, LOC541860, LOC541863, Zm00001eb371130

Subgroup 5 (3):
- LOC100501407 (kinesin-like protein KIN-UB)
- LOC103631734 (kinesin-like protein KIN-UA)
- LOC103638112 (kinesin-like protein KIN-UB)

Subgroup 6 (3):
- LOC103627710 (kinesin-like protein KIN-4C)
- LOC103632344 (kinesin-like protein KIN-4A)
- LOC103627713 (kinesin-like protein KIN-4C)

Subgroup 7 (5):
- LOC100193748 (Kinesin-like protein KIN-5D)
- LOC100191898 (uncharacterized LOC100191898)
- LOC103634473 (125 kDa kinesin-related protein)
- LOC541861 (kinesin-like protein KIN-5C)
- LOC541858 (kinesin-related protein 4)

Subgroup 8 (1):
LOC103655001

Subgroup 9 (10):
LOC606399, LOC100278551, LOC100304245, LOC103643373, LOC541864, LOC103633079, LOC103646141, LOC103646439, LOC100126902, Zm00001eb313020

Subgroup 10 (2):
- LOC100272304 (uncharacterized LOC100272304)
- LOC100285143 (ATP binding protein)

Subgroup 11 (4):
- LOC100273492 (P-loop containing nucleoside triphosphate hydrolase superfamily protein)
- LOC100278444 (uncharacterized LOC100278444)
- LOC100280432 (uncharacterized LOC100280432)
- LOC103635760 (kinesin-like protein KIN-10C)

MapMan bin: Cytoskeleton organisation > microtubular network > Kinesin microtubule-based motor protein activities
Identifier: 20.1.3
Parent bin: Cytoskeleton organisation > microtubular network
Child terms with annotated genes: Cytoskeleton organisation > microtubular network > Kinesin microtubule-based motor protein activities > motor protein (Kinesin-1) (2); Cytoskeleton organisation > microtubular network > Kinesin microtubule-based motor protein activities > motor protein (Kinesin-12) (5); Cytoskeleton organisation > microtubular network > Kinesin microtubule-based motor protein activities > motor protein (Kinesin-13) (5); Cytoskeleton organisation > microtubular network > Kinesin microtubule-based motor protein activities > motor protein (Kinesin-14) (24); Cytoskeleton organisation > microtubular network > Kinesin microtubule-based motor protein activities > motor protein (Kinesin-U) (3); Cytoskeleton organisation > microtubular network > Kinesin microtubule-based motor protein activities > motor protein (Kinesin-4) (3); Cytoskeleton organisation > microtubular network > Kinesin microtubule-based motor protein activities > motor protein (Kinesin-5) (5); Cytoskeleton organisation > microtubular network > Kinesin microtubule-based motor protein activities > motor protein (Kinesin-6) (1); Cytoskeleton organisation > microtubular network > Kinesin microtubule-based motor protein activities > motor protein (Kinesin-7) (10); Cytoskeleton organisation > microtubular network > Kinesin microtubule-based motor protein activities > motor protein (Kinesin-8) (2); Cytoskeleton organisation > microtubular network > Kinesin microtubule-based motor protein activities > motor protein (Kinesin-10) (4)
